# C5-Branched dibasic acid metabolism - Clavibacter michiganensis subsp. michiganensis
KEGG pathway cmi00660
Organism: Clavibacter michiganensis subsp. michiganensis (Prokaryotes > Bacteria > Actinomycetota > Clavibacter)
Genes are placed on KEGG's reference pathway by orthology. The organism may not use every step.
Class: Metabolism > Carbohydrate metabolism

Isoleucine biosynthesis, pyruvate => 2-oxobutanoate (module M00535, partly present):
1. Pyruvate => (R)-2-Methylmalate. Reaction R07399. No gene is listed for this step.
2. (R)-2-Methylmalate <=> 2-Methylmaleate. (R)-2-Methylmalate <=> 2-Methylmaleate + H2O (R03896, EC 4.2.1.35). Catalysed by 3-isopropylmalate/(R)-2-methylmalate dehydratase large subunit: leuC (CMM_1341); 3-isopropylmalate/(R)-2-methylmalate dehydratase small subunit: leuD (CMM_1342).
3. 2-Methylmaleate <=> D-erythro-3-Methylmalate. 2-Methylmaleate + H2O <=> D-erythro-3-Methylmalate (R03898, EC 4.2.1.35). Catalysed by 3-isopropylmalate/(R)-2-methylmalate dehydratase large subunit: leuC; 3-isopropylmalate/(R)-2-methylmalate dehydratase small subunit: leuD.
4. D-erythro-3-Methylmalate <=> 2-Oxobutanoate. 2-Oxobutanoate + CO2 + NADH + H+ <=> D-erythro-3-Methylmalate + NAD+ (R00994, EC 1.1.1.85). Catalysed by 3-isopropylmalate dehydrogenase: leuB (CMM_1104).

Further reactions:
Pyruvate => (S)-2-Acetolactate. (S)-2-Acetolactate + CO2 <=> 2 Pyruvate (R00226, EC 2.2.1.6). Catalysed by acetolactate synthase I/II/III large subunit: ilvG (CMM_0682), ilvB (CMM_1094); acetolactate synthase I/III small subunit: ilvH (CMM_1095).
Itaconate <=> Itaconyl-CoA. ATP + Itaconate + CoA <=> ADP + Orthophosphate + Itaconyl-CoA (R02404, EC 6.2.1.5). Catalysed by succinyl-CoA synthetase alpha subunit: sucD (CMM_2547); succinyl-CoA synthetase beta subunit: sucC (CMM_2548).
